Nucleotide Metabolism in Desulfurella acetivorans A63
Subsystem of EMBL GEMs Desulfurella acetivorans A63, a genome-scale metabolic model of Desulfurella acetivorans A63. It holds 3 reactions and 2 genes.
The model file names no subsystems; reactions are grouped by the subsystem or pathway that their identifiers have in BiGG, VMH, KEGG or MetaCyc, so a group may be only a fragment of its pathway.

1. Adenylate kinase (Inorganic triphosphate), EC 2.7.4.3
   AMP + Inorganic triphosphate <=> ADP + Diphosphate  (cytosol)
   Genes: WP_025391475.1

2. CMP deaminase, EC 3.5.4.12
   CMP + H+ + H2O => Ammonium + UMP  (cytosol)

3. CTP synthase  NH3, EC 6.3.4.2
   ATP + Ammonium + UTP => ADP + CTP + 2 H+ + Phosphate  (cytosol)
   Genes: WP_025392055.1

Genes: WP_025391475.1, WP_025392055.1